Minicystis-rosea (paromita98/RECONSTRUCTION-OF-GENOME-SCALE-METABOLIC-MODEL): oxalate degradation III
Organism: Minicystis rosea
4 reactions and 1 gene.

- NADP + CoA + Glyoxalate <-> NADPH + Oxalyl-CoA in the cytosol. Glyoxylate:NADP+ oxidoreductase (CoA-oxalylating) (EC 1.2.1.17), no gene assigned.
- H+ + Oxalate + Succinyl-CoA <-> Succinate + Oxalyl-CoA in the cytosol. Succinyl-CoA:oxalate CoA-transferase (EC 2.8.3.2), no gene assigned.
- H+ + Oxalyl-CoA -> CO2 + Formyl-CoA in the cytosol. oxalyl-CoA carboxy-lyase (formyl-CoA-forming) (EC 4.1.1.8), encoded by NZ_CP016211_1_11043559_11041991.
- H2O + Formyl-CoA -> 2 H+ + CoA + Formate in the cytosol. Formyl-CoA hydrolase (EC 3.1.2.10), no gene assigned.